Organism: Prevotella histicola F0411. Proteins placed by automatic annotation (unreviewed entries).

Member: tRNA (guanine(46)-N(7))-methyltransferase (EC 2.1.1.33). Genes: trmB (HMPREF9138_01225, G6AGM9)
  guanosine(46) in tRNA + S-adenosyl-L-methionine = N(7)-methylguanosine(46) in tRNA + S-adenosyl-L-homocysteine [RHEA:42708]

Pathway: N(7)-methylguanine-tRNA biosynthesis (trna modification) in Prevotella histicola F0411.
